Organism: Oryza sativa Kitaake
Source: MapMan bin assignment (PLAZA 5.0)

Genes assigned to this bin (4):
OsKitaake01g336900, OsKitaake01g351700, OsKitaake05g203200, OsKitaake07g214000

MapMan bin: Phytohormone action > auxin > conjugation and degradation > indole-3-acetic acid-amido synthetase
Identifier: 11.2.3.1
Parent bin: Phytohormone action > auxin > conjugation and degradation
